Alpha-ribazole biosynthesis in Aeromicrobium erythreum

Class: Nucleoside biosynthesis. Proteins placed by automatic annotation (unreviewed entries).

Sub-pathway: alpha-ribazole from 5,6-dimethylbenzimidazole
Step 1 of 2: nicotinate-nucleotide--dimethylbenzimidazole phosphoribosyltransferase (EC 2.4.2.21). Genes: cobT (AERYTH_14690, A0A0U4C4G1)
  5,6-dimethylbenzimidazole + nicotinate beta-D-ribonucleotide = alpha-ribazole 5'-phosphate + nicotinate + H(+) [RHEA:11196]
